Cyclic 2,3-diphosphoglycerate biosynthesis in Methanothermobacter marburgensis str. Marburg

Class: Thermoadapter biosynthesis. Proteins placed by automatic annotation (unreviewed entries).

Sub-pathway: cyclic 2,3-diphosphoglycerate from 2-phospho-D-glycerate
Step 1 of 2: 2-phosphoglycerate kinase (EC 2.7.2.16). Genes: pgk1 (MTBMA_c04540, D9PV08)
  (2R)-2-phosphoglycerate + ATP = (2R)-2,3-bisphosphoglycerate + ADP + H(+) [RHEA:42408]
